Thiamine diphosphate biosynthesis in Slackia exigua ATCC 700122

Class: Cofactor biosynthesis. Proteins placed by automatic annotation (unreviewed entries).

Sub-pathway: 4-amino-2-methyl-5-diphosphomethylpyrimidine from 5-amino-1-(5-phospho-D-ribosyl)imidazole
Step 2 of 3: hydroxymethylpyrimidine kinase (EC 2.7.1.49); phosphooxymethylpyrimidine kinase (EC 2.7.4.7). Genes: thiD (HMPREF0762_00526, D0WF20)
  4-amino-5-hydroxymethyl-2-methylpyrimidine + ATP = 4-amino-2-methyl-5-(phosphooxymethyl)pyrimidine + ADP + H(+) [RHEA:23096]
  4-amino-2-methyl-5-(phosphooxymethyl)pyrimidine + ATP = 4-amino-2-methyl-5-(diphosphooxymethyl)pyrimidine + ADP [RHEA:19893]

Sub-pathway: 4-methyl-5-(2-phosphoethyl)-thiazole from 5-(2-hydroxyethyl)-4-methylthiazole
Step 1 of 1: hydroxyethylthiazole kinase (EC 2.7.1.50). Genes: thiM (HMPREF0762_00528, D0WF22)
  5-(2-hydroxyethyl)-4-methylthiazole + ATP = 4-methyl-5-(2-phosphooxyethyl)-thiazole + ADP + H(+) [RHEA:24212]

Sub-pathway: thiamine phosphate from 4-amino-2-methyl-5-diphosphomethylpyrimidine and 4-methyl-5-(2-phosphoethyl)-thiazole
Step 1 of 1: thiamine phosphate synthase (EC 2.5.1.3). Genes: thiE (HMPREF0762_00527, D0WF21)
  4-methyl-5-(2-phosphooxyethyl)-thiazole + 4-amino-2-methyl-5-(diphosphooxymethyl)pyrimidine + H(+) = thiamine phosphate + diphosphate [RHEA:22328]
  2-[(2R,5Z)-2-carboxy-4-methylthiazol-5(2H)-ylidene]ethyl phosphate + 4-amino-2-methyl-5-(diphosphooxymethyl)pyrimidine + 2 H(+) = thiamine phosphate + CO2 + diphosphate [RHEA:47844]
  2-(2-carboxy-4-methylthiazol-5-yl)ethyl phosphate + 4-amino-2-methyl-5-(diphosphooxymethyl)pyrimidine + 2 H(+) = thiamine phosphate + CO2 + diphosphate [RHEA:47848]

Not placed at a step:
Member: tRNA uracil 4-sulfurtransferase (EC 2.8.1.4). Genes: thiI (HMPREF0762_00281, D0WEQ1)
  [ThiI sulfur-carrier protein]-S-sulfanyl-L-cysteine + a uridine in tRNA + 2 reduced [2Fe-2S]-[ferredoxin] + ATP + H(+) = [ThiI sulfur-carrier protein]-L-cysteine + a 4-thiouridine in tRNA + 2 oxidized [2Fe-2S]-[ferredoxin] + AMP + diphosphate [RHEA:24176]
  [ThiS sulfur-carrier protein]-C-terminal Gly-Gly-AMP + S-sulfanyl-L-cysteinyl-[cysteine desulfurase] + AH2 = [ThiS sulfur-carrier protein]-C-terminal-Gly-aminoethanethioate + L-cysteinyl-[cysteine desulfurase] + A + AMP + 2 H(+) [RHEA:43340]
